KBase model GCF_000025125.1: Valine, leucine and isoleucine biosynthesis
Organism: Candidatus Atelocyanobacterium thalassa isolate ALOHA
3 reactions.
The model file names no subsystems; reactions are grouped by the subsystem or pathway that their identifiers have in BiGG, VMH, KEGG or MetaCyc, so a group may be only a fragment of its pathway.

- H2O + Acetyl-CoA + 3-Methyl-2-oxobutanoate => CoA + H+ + 2-Isopropylmalate in the cytosol. acetyl-CoA:3-methyl-2-oxobutanoate C-acetyltransferase (thioester-hydrolysing, carboxymethyl-forming) (EC 2.3.3.13, 4.1.3.12), no gene assigned.
- 2,3-Dihydroxy-3-methylvalerate => H2O + 3MOP in the cytosol. (R)-2,3-Dihydroxy-3-methylpentanoate hydro-lyase (EC 4.2.1.9), no gene assigned.
- NADH + NH3 + H+ + 3MOP => H2O + NAD + L-Isoleucine in the cytosol. L-Isoleucine:NAD+ oxidoreductase(deaminating) (EC 1.4.1.9), no gene assigned.